Organism: Aliidiomarina soli. Proteins placed by automatic annotation (unreviewed entries).

Sub-pathway: UDP from UMP (UMPK route)
Step 1 of 1: UMP kinase (EC 2.7.4.22). Genes: pyrH (CWE14_01285, A0A432WLU9)
  UMP + ATP = UDP + ADP [RHEA:24400]

Sub-pathway: CTP from UDP
Step 2 of 2: CTP synthase (glutamine hydrolyzing) (EC 6.3.4.2). Genes: pyrG (CWE14_01725, A0A432WLS8)
  UTP + L-glutamine + ATP + H2O = CTP + L-glutamate + ADP + phosphate + 2 H(+) [RHEA:26426]
  UTP + NH4(+) + ATP = CTP + ADP + phosphate + 2 H(+) [RHEA:16597]
  L-glutamine + H2O = L-glutamate + NH4(+) [RHEA:15889]

Pathway: CTP biosynthesis via de novo pathway (pyrimidine metabolism) in Aliidiomarina soli.
